Organism: Oropetium thomaeum
Source: MapMan bin assignment (PLAZA 5.0)

Genes assigned to this bin (2):
- Ot_Chr3_g07121
- Ot_Chr3_g18850

MapMan bin: Carbohydrate metabolism > sucrose metabolism > biosynthesis > cytosolic triose-phosphate isomerase
Identifier: 3.1.2.1
Parent bin: Carbohydrate metabolism > sucrose metabolism > biosynthesis
